A KEGG organism pathway
Organism: Saccharothrix espanaensis (Prokaryotes > Bacteria > Actinomycetota > Saccharothrix)
Genes are placed on KEGG's reference pathway by orthology. The organism may not use every step.

Reaction sequence 1
1) D-Glucose 1-phosphate => dTDP-glucose. dTTP + D-Glucose 1-phosphate <=> Diphosphate + dTDP-glucose (R02328, EC 2.7.7.24). Catalysed by glucose-1-phosphate thymidylyltransferase: rfbA (BN6_79840), sam6 (BN6_58670).
2) dTDP-glucose => dTDP-4-oxo-6-deoxy-D-glucose. dTDP-glucose <=> dTDP-4-oxo-6-deoxy-D-glucose + H2O (R06513, EC 4.2.1.46). Catalysed by dTDP-glucose 4,6-dehydratase: BN6_50480, rfbB1 (BN6_57850), rfbB3 (BN6_76420).
3) dTDP-4-oxo-6-deoxy-D-glucose <=> dTDP-4-dehydro-beta-L-rhamnose (R06514, EC 5.1.3.13). Catalysed by dTDP-4-dehydrorhamnose 3,5-epimerase: rfbC1 (BN6_25260).
4) dTDP-4-dehydro-beta-L-rhamnose => dTDP-L-rhamnose. dTDP-L-rhamnose + NADP+ <=> dTDP-4-dehydro-beta-L-rhamnose + NADPH + H+ (R02777, EC 1.1.1.133). Catalysed by dTDP-4-dehydrorhamnose reductase: rfbD (BN6_76410).

Further reactions
  D-Glucose 6-phosphate <=> 1D-myo-Inositol 3-phosphate (R07324, EC 5.5.1.4). Catalysed by myo-inositol-1-phosphate synthase: ino1 (BN6_84470).
  1D-myo-Inositol 3-phosphate => myo-Inositol. 1D-myo-Inositol 3-phosphate + H2O <=> myo-Inositol + Orthophosphate (R01187, EC 3.1.3.25). Catalysed by myo-inositol-1(or 4)-monophosphatase: BN6_17950, BN6_36780, BN6_77980, BN6_80390.
  D-Glucose => D-Glucose 6-phosphate. ATP + D-Glucose <=> ADP + D-Glucose 6-phosphate (R00299, EC 2.7.1.2). Catalysed by glucokinase: BN6_83950, BN6_83080, BN6_16430.

This pathway is Streptomycin biosynthesis - Saccharothrix espanaensis.
KEGG pathway sesp00521
Class: Metabolism > Biosynthesis of other secondary metabolites

Modules complete in this genome
  dTDP-L-Rha biosynthesis, Glc-1P => dTDP-L-Rha (M00793)
